Organism: Trichloromonas acetexigens. Proteins placed by automatic annotation (unreviewed entries).

Sub-pathway: L-homocysteine from S-adenosyl-L-homocysteine
Step 1 of 1: adenosylhomocysteinase (EC 3.13.2.1). Genes: ahcY (FL622_02535, A0A550JLI6)
  S-adenosyl-L-homocysteine + H2O = L-homocysteine + adenosine [RHEA:21708]

Pathway: L-homocysteine biosynthesis (amino-acid biosynthesis) in Trichloromonas acetexigens.
